# Protein homeostasis > ubiquitin-proteasome system > ubiquitin-fold protein conjugation > ubiquitin conjugation (ubiquitylation) > polyubiquitination > Ubc13-Uev1 conjugating E2 complex > component Ubc13

Organism: Chenopodium quinoa
Source: MapMan bin assignment (MapMan store resource 546)

Genes assigned to this bin (3):
- aur62001814-ra
- aur62009599-ra
- aur62009600-ra

Identifier: 19.2.2.1.5.1.1
Parent bin: Protein homeostasis > ubiquitin-proteasome system > ubiquitin-fold protein conjugation > ubiquitin conjugation (ubiquitylation) > polyubiquitination > Ubc13-Uev1 conjugating E2 complex
